Organism: Caulobacter vibrioides CB15. Proteins placed by automatic annotation (unreviewed entries).

Sub-pathway: 5-aminolevulinate from glycine
Step 1 of 1: 5-aminolevulinate synthase (EC 2.3.1.37). Genes: CC_1355 (Q9A8J8)
  succinyl-CoA + glycine + H(+) = 5-aminolevulinate + CO2 + CoA [RHEA:12921]

Sub-pathway: coproporphyrinogen-III from 5-aminolevulinate
Step 1 of 4: porphobilinogen synthase (EC 4.2.1.24). Genes: CC_1347 (Q9A8K6)
  2 5-aminolevulinate = porphobilinogen + 2 H2O + H(+) [RHEA:24064]

Sub-pathway: protoporphyrinogen-IX from coproporphyrinogen-III (AdoMet route)
Step 1 of 1: coproporphyrinogen dehydrogenase (EC 1.3.98.3). Genes: CC_1411 (Q9A8E3)
  coproporphyrinogen III + 2 S-adenosyl-L-methionine = protoporphyrinogen IX + 2 5'-deoxyadenosine + 2 L-methionine + 2 CO2 [RHEA:15425]

Sub-pathway: protoporphyrin-IX from protoporphyrinogen-IX
Step 1 of 1. Genes: CC_3761 (Q9A210)
  protoporphyrinogen IX + 3 A = protoporphyrin IX + 3 AH2 [RHEA:62000]

Pathway: protoporphyrin-IX biosynthesis (porphyrin-containing compound metabolism) in Caulobacter vibrioides CB15.
